DUMP biosynthesis in Acidithiobacillus thiooxidans ATCC 19377

Class: Pyrimidine metabolism. Proteins placed by automatic annotation (unreviewed entries).

Sub-pathway: dUMP from dCTP (dUTP route)
Step 1 of 2: dCTP deaminase (EC 3.5.4.13). Genes: dcd (GCD22_03295, A0A5P9XU80)
  dCTP + H2O + H(+) = dUTP + NH4(+) [RHEA:22680]
